Tyrosine, Tryptophan, and Phenylalanine Metabolism in Pseudomonas kuykendallii NRRL B 59562
Subsystem of EMBL GEMs Pseudomonas kuykendallii NRRL B 59562, a genome-scale metabolic model of Pseudomonas kuykendallii NRRL B 59562. It holds 19 reactions and 27 genes.
The model file names no subsystems; reactions are grouped by the subsystem or pathway that their identifiers have in BiGG, VMH, KEGG or MetaCyc, so a group may be only a fragment of its pathway.

1. 3-deoxy-D-arabino-heptulosonate 7-phosphate synthetase (DDPA), EC 2.5.1.54
   D-Erythrose 4-phosphate + H2O + Phosphoenolpyruvate => 2-Dehydro-3-deoxy-D-arabino-heptonate 7-phosphate + Phosphate  (cytosol)
   Genes: WP_090223566.1 or WP_090231000.1 or WP_090231040.1

2. 3-dehydroquinate synthase (DHQS), EC 4.2.3.4
   2-Dehydro-3-deoxy-D-arabino-heptonate 7-phosphate => 3-Dehydroquinate + Phosphate  (cytosol)
   Genes: WP_090225673.1

3. 3-dehydroquinate dehydratase, irreversible (DHQTi), EC 4.2.1.10
   3-Dehydroquinate => 3-Dehydroshikimate + H2O  (cytosol)
   Genes: WP_090223889.1

4. Shikimate dehydrogenase (SHK3Dr), EC 1.1.1.282
   3-Dehydroshikimate + H+ + Nicotinamide adenine dinucleotide phosphate - reduced <=> Nicotinamide adenine dinucleotide phosphate + Shikimate  (cytosol)
   Genes: WP_090231366.1

5. Shikimate kinase (SHKK), EC 2.7.1.71
   ATP + Shikimate => ADP + H+ + Shikimate 5-phosphate  (cytosol)
   Genes: WP_090227370.1

6. 3-phosphoshikimate 1-carboxyvinyltransferase (PSCVT), EC 2.5.1.19
   Phosphoenolpyruvate + Shikimate 5-phosphate <=> 5-O-(1-Carboxyvinyl)-3-phosphoshikimate + Phosphate  (cytosol)
   Genes: WP_090231587.1 or WP_090231728.1

7. Chorismate synthase (CHORS), EC 4.2.3.5
   5-O-(1-Carboxyvinyl)-3-phosphoshikimate => Chorismate + Phosphate  (cytosol)
   Genes: WP_090229389.1

8. Anthranilate synthase (ANS), EC 4.1.3.27
   Chorismate + L-Glutamine => Anthranilate + L-Glutamate + H+ + Pyruvate  (cytosol)
   Genes: WP_090225110.1 and WP_090225114.1

9. Anthranilate phosphoribosyltransferase (ANPRT), EC 2.4.2.18
   Anthranilate + 5-Phospho-alpha-D-ribose 1-diphosphate => Diphosphate + N-(5-Phospho-D-ribosyl)anthranilate  (cytosol)
   Genes: WP_090225115.1 or WP_090230922.1

10. Phosphoribosylanthranilate isomerase (irreversible) (PRAIi), EC 5.3.1.24
   N-(5-Phospho-D-ribosyl)anthranilate => 1-(2-Carboxyphenylamino)-1-deoxy-D-ribulose 5-phosphate  (cytosol)
   Genes: WP_090230325.1

11. Indole-3-glycerol-phosphate synthase (IGPS), EC 4.1.1.48
   1-(2-Carboxyphenylamino)-1-deoxy-D-ribulose 5-phosphate + H+ => C'-(3-Indolyl)-glycerol 3-phosphate + CO2 + H2O  (cytosol)
   Genes: WP_090225117.1

12. Tryptophan synthase (indoleglycerol phosphate) (TRPS1), EC 4.2.1.20
   C'-(3-Indolyl)-glycerol 3-phosphate + L-Serine => Glyceraldehyde 3-phosphate + H2O + L-Tryptophan  (cytosol)
   Genes: WP_090224577.1 and WP_090224579.1

13. Tryptophan synthase (indoleglycerol phosphate) (TRPS3), EC 4.2.1.20
   C'-(3-Indolyl)-glycerol 3-phosphate => Glyceraldehyde 3-phosphate + Indole  (cytosol)
   Genes: WP_090224579.1

14. Tryptophan synthase (indole) (TRPS2), EC 4.2.1.20
   Indole + L-Serine => H2O + L-Tryptophan  (cytosol)
   Genes: WP_090224577.1

15. Phenylalanine transaminase (PHETA1), EC 2.6.1.9
   2-Oxoglutarate + L-Phenylalanine <=> L-Glutamate + Phenylpyruvate  (cytosol)
   Genes: WP_090223779.1 or WP_090224361.1 or WP_090225753.1 or WP_090226041.1 or WP_090227139.1 or WP_090227478.1 or WP_090231243.1 or WP_090231729.1

16. Tyrosine transaminase (TYRTA), EC 2.6.1.1, 2.6.1.5, 2.6.1.57
   2-Oxoglutarate + L-Tyrosine <=> 3-(4-Hydroxyphenyl)pyruvate + L-Glutamate  (cytosol)
   Genes: WP_090226041.1 or WP_090227139.1 or WP_090227478.1 or WP_090231243.1 or WP_090231729.1

17. Chorismate mutase (CHORM), EC 5.4.99.5
   Chorismate => Prephenate  (cytosol)
   Genes: WP_090231731.1

18. Prephenate dehydrogenase (PPND), EC 1.3.1.12
   Nicotinamide adenine dinucleotide + Prephenate => 3-(4-Hydroxyphenyl)pyruvate + CO2 + Nicotinamide adenine dinucleotide - reduced  (cytosol)
   Genes: WP_090231728.1

19. Prephenate dehydratase (PPNDH), EC 4.2.1.91
   H+ + Prephenate => CO2 + H2O + Phenylpyruvate  (cytosol)
   Genes: WP_090231731.1

Genes: WP_090225115.1, WP_090230922.1, WP_090225110.1, WP_090225114.1, WP_090231731.1, WP_090229389.1, WP_090223566.1, WP_090231000.1, WP_090231040.1, WP_090225673.1, WP_090223889.1, WP_090225117.1, WP_090223779.1, WP_090224361.1, WP_090225753.1, WP_090226041.1, WP_090227139.1, WP_090227478.1, WP_090231243.1, WP_090231729.1, WP_090231728.1, WP_090230325.1, WP_090231587.1, WP_090231366.1, WP_090227370.1, WP_090224577.1, WP_090224579.1